Peroxisome - Luteibacter aegosomatissinici
KEGG pathway laeo04146
Organism: Luteibacter aegosomatissinici (Prokaryotes > Bacteria > other Gammaproteobacteria > Luteibacter)
The steps and any description are KEGG's general ones. This genome's genes are matched to them by orthology.
Only part of this genome's gene assignments is listed here.
Class: Cellular Processes > Transport and catabolism

Genes:
* L2Y97_20465: NADP-dependent isocitrate dehydrogenase [K00031; EC 1.1.1.42]
* L2Y97_07045: AMP-binding protein [K01897; EC 6.2.1.3]
* nudC (L2Y97_01345): NAD+ diphosphatase [K03426; EC 3.6.1.22]
* L2Y97_10725: catalase [K03781; EC 1.11.1.6]
* L2Y97_12585: catalase family peroxidase [K03781; EC 1.11.1.6]
* sodC (L2Y97_13795): superoxide dismutase, Cu-Zn family [K04565; EC 1.15.1.1]
